A KEGG organism pathway
Organism: Chlamydia buteonis (Prokaryotes > Bacteria > Chlamydiota > Chlamydia)
Genes are placed on KEGG's reference pathway by orthology. The organism may not use every step.

Reaction sequence 1
(1) Pimeloyl-[acyl-carrier protein] => 8-Amino-7-oxononanoate. Pimeloyl-[acyl-carrier protein] + L-Alanine <=> 8-Amino-7-oxononanoate + Acyl-carrier protein + CO2 (R10124, EC 2.3.1.47). Catalysed by 8-amino-7-oxononanoate synthase: HBN95_01345, HBN95_01970.
(2) New starting compound: Pimeloyl-CoA => 8-Amino-7-oxononanoate. Pimeloyl-CoA + L-Alanine <=> 8-Amino-7-oxononanoate + CoA + CO2 (R03210, EC 2.3.1.47). Catalysed by 8-amino-7-oxononanoate synthase: HBN95_01345, HBN95_01970.
(3) 8-Amino-7-oxononanoate => 7,8-Diaminononanoate. S-Adenosyl-L-methionine + 8-Amino-7-oxononanoate <=> S-Adenosyl-4-methylthio-2-oxobutanoate + 7,8-Diaminononanoate (R03231, EC 2.6.1.62). Catalysed by adenosylmethionine---8-amino-7-oxononanoate aminotransferase: bioA (HBN95_01960).
(4) 7,8-Diaminononanoate => Dethiobiotin. ATP + 7,8-Diaminononanoate + CO2 <=> ADP + Orthophosphate + Dethiobiotin (R03182, EC 6.3.3.3). Catalysed by dethiobiotin synthetase: bioD (HBN95_01965).
(5) Dethiobiotin => Biotin. Dethiobiotin + Sulfur donor + 2 S-Adenosyl-L-methionine + 2 e- + 2 H+ <=> Biotin + 2 L-Methionine + 2 5'-Deoxyadenosine (R01078, EC 2.8.1.6). Catalysed by biotin synthase: bioB (HBN95_01975).

Reaction sequence 2 (genes listed for only part of it)
(1) Malonyl-[acyl-carrier protein] => Malonyl-[acp] methyl ester. Reaction R09543. No gene is listed for this step.
(2) Malonyl-[acp] methyl ester => 3-Ketoglutaryl-[acp] methyl ester. Malonyl-[acp] methyl ester + Malonyl-[acyl-carrier protein] <=> 3-Ketoglutaryl-[acp] methyl ester + CO2 + Acyl-carrier protein (R10115, EC 2.3.1.179). Catalysed by 3-oxoacyl-[acyl-carrier-protein] synthase II: fabF (HBN95_01310).
(3) 3-Ketoglutaryl-[acp] methyl ester => 3-Hydroxyglutaryl-[acp] methyl ester. 3-Ketoglutaryl-[acp] methyl ester + NADPH + H+ <=> 3-Hydroxyglutaryl-[acp] methyl ester + NADP+ (R10116, EC 1.1.1.100). Catalysed by 3-oxoacyl-[acyl-carrier protein] reductase: HBN95_01980, fabG (HBN95_03075).
(4) 3-Hydroxyglutaryl-[acp] methyl ester => Enoylglutaryl-[acp] methyl ester. 3-Hydroxyglutaryl-[acp] methyl ester <=> Enoylglutaryl-[acp] methyl ester + H2O (R10117, EC 4.2.1.59). Catalysed by 3-hydroxyacyl-[acyl-carrier-protein] dehydratase: fabZ (HBN95_05065).
(5) Enoylglutaryl-[acp] methyl ester => Glutaryl-[acp] methyl ester. Enoylglutaryl-[acp] methyl ester + NADPH + H+ <=> Glutaryl-[acp] methyl ester + NADP+ (R10118, EC 1.3.1.10). Catalysed by enoyl-[acyl-carrier protein] reductase I: HBN95_03570.
(6) Glutaryl-[acp] methyl ester => 3-Ketopimeloyl-[acp] methyl ester. Glutaryl-[acp] methyl ester + Malonyl-[acyl-carrier protein] <=> 3-Ketopimeloyl-[acp] methyl ester + CO2 + Acyl-carrier protein (R10119, EC 2.3.1.179). Catalysed by 3-oxoacyl-[acyl-carrier-protein] synthase II: fabF.
(7) 3-Ketopimeloyl-[acp] methyl ester => 3-Hydroxypimeloyl-[acp] methyl ester. 3-Ketopimeloyl-[acp] methyl ester + NADPH + H+ <=> 3-Hydroxypimeloyl-[acp] methyl ester + NADP+ (R10120, EC 1.1.1.100). Catalysed by 3-oxoacyl-[acyl-carrier protein] reductase: HBN95_01980, fabG.
(8) 3-Hydroxypimeloyl-[acp] methyl ester => Enoylpimeloyl-[acp] methyl ester. 3-Hydroxypimeloyl-[acp] methyl ester <=> Enoylpimeloyl-[acp] methyl ester + H2O (R10121, EC 4.2.1.59). Catalysed by 3-hydroxyacyl-[acyl-carrier-protein] dehydratase: fabZ.
(9) Enoylpimeloyl-[acp] methyl ester => Pimeloyl-[acyl-carrier protein] methyl ester. Enoylpimeloyl-[acp] methyl ester + NADPH + H+ <=> Pimeloyl-[acyl-carrier protein] methyl ester + NADP+ (R10122, EC 1.3.1.10). Catalysed by enoyl-[acyl-carrier protein] reductase I: HBN95_03570.
(10) Pimeloyl-[acyl-carrier protein] methyl ester => Pimeloyl-[acyl-carrier protein]. Reaction R09725. No gene is listed for this step.

Further reactions
8-Amino-7-(carboxyamino)nonanoate => Dethiobiotin. 8-Amino-7-(carboxyamino)nonanoate + ATP <=> Dethiobiotin + ADP + Orthophosphate (R12934, EC 6.3.3.3). Catalysed by dethiobiotin synthetase: bioD.
Biotin => Biotinyl-5'-AMP. ATP + Biotin <=> Diphosphate + Biotinyl-5'-AMP (R01074, EC 6.3.4.15). Catalysed by BirA family transcriptional regulator, biotin operon repressor / biotin---[acetyl-CoA-carboxylase] ligase: HBN95_01045.
Biotinyl-5'-AMP => Holo-[carboxylase]. Biotinyl-5'-AMP + Apo-[carboxylase] <=> AMP + Holo-[carboxylase] (R05145, EC 6.3.4.15). Catalysed by BirA family transcriptional regulator, biotin operon repressor / biotin---[acetyl-CoA-carboxylase] ligase: HBN95_01045.

This pathway is Biotin metabolism - Chlamydia buteonis.
KEGG pathway cbue00780
Class: Metabolism > Metabolism of cofactors and vitamins

Modules complete in this genome
Biotin biosynthesis, pimeloyl-ACP/CoA => biotin (M00123)
